Organism: Runella defluvii. Proteins placed by automatic annotation (unreviewed entries).

Sub-pathway: adenosylcobalamin from cob(II)yrinate a,c-diamide
Step 2 of 7: corrinoid adenosyltransferase (EC 2.5.1.17). Genes: FHS57_000185 (A0A7W6ENB2)
  2 cob(II)alamin + reduced [electron-transfer flavoprotein] + 2 ATP = 2 adenosylcob(III)alamin + 2 triphosphate + oxidized [electron-transfer flavoprotein] + 3 H(+) [RHEA:28671]
  2 cob(II)yrinate a,c diamide + reduced [electron-transfer flavoprotein] + 2 ATP = 2 adenosylcob(III)yrinate a,c-diamide + 2 triphosphate + oxidized [electron-transfer flavoprotein] + 3 H(+) [RHEA:11528]

Pathway: adenosylcobalamin biosynthesis (cofactor biosynthesis) in Runella defluvii.
